# Secondary metabolism > terpenoids > isoprenyl diphosphate biosynthesis > farnesyl diphosphate synthase

Organism: Tripterygium wilfordii
Source: MapMan bin assignment (PLAZA 5.0)

Genes assigned to this bin (3):
- TWI38G1555
- TWI38G2248
- TWI39G0844

Identifier: 9.1.3.2
Parent bin: Secondary metabolism > terpenoids > isoprenyl diphosphate biosynthesis
